Carotenoid biosynthesis - Aquitalea sp. USM4
KEGG pathway aqs00906
Organism: Aquitalea sp. USM4 (Prokaryotes > Bacteria > Betaproteobacteria > Aquitalea)
Genes are placed on KEGG's reference pathway by orthology. The organism may not use every step.
Class: Metabolism > Metabolism of terpenoids and polyketides

## Reactions
- Geranylgeranyl diphosphate => Prephytoene diphosphate. 2 Geranylgeranyl diphosphate <=> Diphosphate + Prephytoene diphosphate (R02065, EC 2.5.1.32). Catalysed by 15-cis-phytoene synthase: hpnD (DKK66_01305).
- Prephytoene diphosphate => 15-cis-Phytoene. Prephytoene diphosphate <=> Diphosphate + 15-cis-Phytoene (R04218, EC 2.5.1.32). Catalysed by 15-cis-phytoene synthase: hpnD.
- Prephytoene diphosphate => 15-cis-Phytoene. Prephytoene diphosphate <=> all-trans-Phytoene + Diphosphate (R07270, EC 2.5.1.32). Catalysed by 15-cis-phytoene synthase: hpnD.

## Compounds on the reference map, across all species
Geranylgeranyl diphosphate; trans,trans-Farnesyl diphosphate; beta-Carotene; Prephytoene diphosphate; Presqualene diphosphate; all-trans-Phytoene; all-trans-Phytofluene; 15-cis-Phytoene; all-trans-zeta-Carotene; all-trans-Neurosporene; Lycopene; alpha-Carotene; beta-Zeacarotene; gamma-Carotene; Abscisate; Zeaxanthin; Antheraxanthin; Astaxanthin; Canthaxanthin; Capsanthin; Capsorubin; delta-Carotene; Zeinoxanthin; beta-Cryptoxanthin; Echinenone; Lutein; Neoxanthin; Neurosporaxanthin; Torulene; Violaxanthin; Strigol; Phaseic acid; 9'-cis-Neoxanthin; 9-cis-Violaxanthin; Xanthoxin; Xanthoxic acid; Abscisic aldehyde; Abscisic alcohol; 8'-Hydroxyabscisate; 9,9'-dicis-zeta-Carotene; 7,9,7',9'-tetracis-Lycopene; 1'-Hydroxy-gamma-carotene; 1'-Hydroxytorulene; 1'-Hydroxy-gamma-carotene glucoside; 1'-Hydroxy-gamma-carotene glucoside ester; 3,4-Dehydrolycopene; 3,4-Dehydrorhodopin; Anhydrorhodovibrin; Rhodovibrin; Hydroxyspirilloxanthin; Spirilloxanthin; 2-Ketospirilloxanthin; 2,2'-Diketospirilloxanthin; 3,4-Dihydroanhydrorhodovibrin; 3',4'-Dihydrorhodovibrin; 3,4,3',4'-Tetrahydrospirilloxanthin; Chloroxanthin; 3,4-Dihydrospheroidene; Demethylspheroidene; Spheroidene; Hydroxyspheroidene; Spheroidenone; Hydroxyspheroidenone; Chlorobactene; Hydroxychlorobactene; Hydroxychlorobactene glucoside; Hydroxychlorobactene glucoside ester; (2'S)-Deoxymyxol 2'-(2,4-di-O-methyl-alpha-L-fucoside); (3R,2'S)-Myxol 2'-(2,4-di-O-methyl-alpha-L-fucoside); (2'S)-Deoxymyxol 2'-alpha-L-fucoside; (3R,2'S)-Myxol 2'-alpha-L-fucoside; (3S,2'S)-4-Ketomyxol 2'-alpha-L-fucoside; Isorenieratene; 3'-Hydroxyechinenone; 3-Hydroxyechinenone; Phoenicoxanthin; Adonixanthin; Zeaxanthin diglucoside; Abscisic acid glucose ester; Dihydrophaseic acid; alpha-Cryptoxanthin; Thermocryptoxanthin; Thermozeaxanthin; Thermobiszeaxanthin; 4,4'-Diapophytoene; 4,4'-Diaponeurosporene; 4,4'-Diaponeurosporenic acid; Glucosyl-4,4'-diaponeurosporenoate; Staphyloxanthin; Rhodopinal; Rhodopinal glucoside; (2S,2'S)-Oscillol; (2S,2'S)-Oscillol 2,2'-di(alpha-L-fucoside); epsilon-Carotene; R.g.-Keto I; R.g.-Keto III; Thiothece-474; Okenone; Caloxanthin; Nostoxanthin; 7,8-Dihydro-beta-carotene; beta-Isorenieratene; Astaxanthin diester; Strigolactone ABC-rings; 5-Deoxystrigol; 7,9,9'-tricis-Neurosporene; 9,15,9'-tricis-zeta-Carotene; 15,9'-dicis-Phytofluene; 1-Hydroxy-1,2-dihydrolycopene; 4,4'-Diapolycopene; 4,4'-Diapolycopenedial; 4'-Apo-beta,psi-caroten-4'-al; 9-cis-beta-Carotene; 9-cis-10'-Apo-beta-carotenal; Carlactone; 4,4'-Diapolycopene-4,4'-dioate; Dihydroisopentenyldehydrorhodopin; Isopentenyldehydrorhodopin; Dihydrobisanhydrobacterioruberin; 1'-Hydroxy-1',2'-dihydro-beta,psi-caroten-4'-one; Bisanhydrobacterioruberin; Monoanhydrobacterioruberin; Bacterioruberin

## Related pathways
- Terpenoid backbone biosynthesis
